MapMan bin: Protein translocation > mitochondrion > inner mitochondrion membrane presequence-dependent insertion system
Species: Oryza sativa ssp. indica
Database: MapMan bin assignment (PLAZA 5.0)
Identifier: 23.2.5
Parent bin: Protein translocation > mitochondrion
Child terms with annotated genes: Protein translocation > mitochondrion > inner mitochondrion membrane presequence-dependent insertion system > membrane insertase (Oxa1) (2)

Protein translocation > mitochondrion > inner mitochondrion membrane presequence-dependent insertion system > membrane insertase (Oxa1) (2):
OsR498G0305121100.01, OsR498G1019058300.01
